Propanoate degradation in Rhodococcus erythropolis PR4

Class: Organic acid metabolism. Proteins placed by automatic annotation (unreviewed entries).

Member: aconitate hydratase (EC 4.2.1.3); 2-methylisocitrate dehydratase (EC 4.2.1.99). Genes: acn (RER_30680, C0ZZJ1)
  citrate = D-threo-isocitrate [RHEA:10336]
  (2S,3R)-3-hydroxybutane-1,2,3-tricarboxylate = 2-methyl-cis-aconitate + H2O [RHEA:17941]
Member: methylisocitrate lyase (EC 4.1.3.30). Genes: prpB (RER_50300, C0ZQH0)
  (2S,3R)-3-hydroxybutane-1,2,3-tricarboxylate = pyruvate + succinate [RHEA:16809]
Member: 2-methylisocitrate dehydratase (EC 4.2.1.99). Genes: leuC (RER_24080, C0ZXN1)
  (2S,3R)-3-hydroxybutane-1,2,3-tricarboxylate = 2-methyl-cis-aconitate + H2O [RHEA:17941]
